Organism: Medicago truncatula
Source: MapMan bin assignment (PLAZA 5.0)

Cysteine-type peptidase activities (56):
Medtr3g104120, Medtr1g107550, Medtr4g079800, Medtr2g009720, Medtr4g008530, Medtr2g083930, Medtr2g015840, Medtr4g125300, Medtr1g023210, Medtr4g100500, Medtr1g013110, Medtr2g075830, Medtr7g079140, Medtr2g067560, Medtr4g104370, Medtr4g080700, Medtr7g111050, Medtr3g116080, Medtr4g079470, Medtr3g112430, Medtr4g080360, Medtr4g107930, Medtr7g032230, Medtr8g065050, Medtr2g064475,
Medtr1g100100, Medtr7g075310, Medtr3g106240, Medtr7g023120, Medtr1g034490, Medtr7g058510, Medtr2g067900, Medtr1g022015, Medtr4g071060, Medtr2g054770, Medtr5g083210, Medtr4g079770, Medtr6g048290, Medtr4g047610, Medtr1g018840, Medtr1g084740, Medtr4g094918, Medtr3g075390, Medtr7g111060, Medtr4g093250, Medtr4g101730, Medtr1g094135, Medtr5g022560, Medtr5g013040, Medtr4g080730,
Medtr1g016780, Medtr8g088520, Medtr4g113720, Medtr3g102220, Medtr2g007790, Medtr2g066980

Serine-type peptidase activities (213):
Medtr0002s0730, Medtr0003s0560, Medtr0024s0260, Medtr0025s0060, Medtr0047s0120, Medtr0075s0010, Medtr1g006990, Medtr1g007030, Medtr1g007160, Medtr1g008300, Medtr1g018510, Medtr1g020090, Medtr1g021010, Medtr1g021020, Medtr1g040370, Medtr1g048110, Medtr1g050545, Medtr1g051175, Medtr1g078110, Medtr1g079120, Medtr1g083990, Medtr1g084020, Medtr1g084030, Medtr1g086940, Medtr1g088980,
Medtr1g094155, Medtr1g095490, Medtr1g095540, Medtr1g095560, Medtr1g101030, Medtr1g101310, Medtr1g102130, Medtr1g102350, Medtr1g106550, Medtr2g009200, Medtr2g012850, Medtr2g012860, Medtr2g014210, Medtr2g018125, Medtr2g018135, Medtr2g018590, Medtr2g018600, Medtr2g018630, Medtr2g018650, Medtr2g019140, Medtr2g037850, Medtr2g042130, Medtr2g042640, Medtr2g044630, Medtr2g046740,
Medtr2g049200, Medtr2g058970, Medtr2g062980, Medtr2g062990, Medtr2g063000, Medtr2g075300, Medtr2g081010, Medtr2g081620, Medtr2g084530, Medtr2g084535, Medtr2g088290, Medtr2g095710, Medtr2g095730, Medtr2g095750, Medtr2g097210, Medtr2g103600, Medtr2g449850, Medtr3g010080, Medtr3g034290, Medtr3g037230, Medtr3g045770, Medtr3g061110, Medtr3g067690, Medtr3g067695, Medtr3g073530,
Medtr3g079560, Medtr3g079570, Medtr3g079590, Medtr3g079600, Medtr3g079620, Medtr3g079630, Medtr3g082200, Medtr3g090130, Medtr3g090150, Medtr3g091550, Medtr3g098310, Medtr3g100420, Medtr3g102810, Medtr3g102830, Medtr3g104930, Medtr3g110340, Medtr3g112420, Medtr3g114410, Medtr3g114420, Medtr3g114620, Medtr3g434850, Medtr3g464790, Medtr3g498725, Medtr3g498755, Medtr4g021490,
Medtr4g021500, Medtr4g021510, Medtr4g021520, Medtr4g021530, Medtr4g021535, Medtr4g021755, Medtr4g034690, Medtr4g056520, Medtr4g057570, Medtr4g057585, Medtr4g057595, Medtr4g057600, Medtr4g067340, Medtr4g069800, Medtr4g073540, Medtr4g075150, Medtr4g084710, Medtr4g089155, Medtr4g095360, Medtr4g097590, Medtr4g099020, Medtr4g099360, Medtr4g102000, Medtr4g103400, Medtr4g103430,
Medtr4g103450, Medtr4g103480, Medtr4g103490, Medtr4g103495, Medtr4g106730, Medtr4g109700, Medtr4g112820, Medtr4g112860, Medtr4g122950, Medtr4g122960, Medtr4g122970, Medtr4g123500, Medtr4g123573, Medtr4g125180, Medtr4g127480, Medtr4g132620, Medtr4g134260, Medtr4g134320, Medtr4g134610, Medtr5g011550, Medtr5g013790, Medtr5g016120, Medtr5g021530, Medtr5g021570, Medtr5g026840,
Medtr5g043480, Medtr5g054770, Medtr5g055920, Medtr5g072570, Medtr5g085690, Medtr5g096750, Medtr5g097180, Medtr6g004110, Medtr6g007030, Medtr6g011810, Medtr6g055410, Medtr6g055570, Medtr6g059910, Medtr6g085050, Medtr6g086780, Medtr6g087520, Medtr6g461650, Medtr7g013790, Medtr7g021130, Medtr7g034380, Medtr7g051430, Medtr7g061780, Medtr7g075890, Medtr7g075900, Medtr7g079300,
Medtr7g079310, Medtr7g080180, Medtr7g082980, Medtr7g089550, Medtr7g098070, Medtr7g098630, Medtr7g100560, Medtr7g104200, Medtr7g105390, Medtr7g105400, Medtr7g107390, Medtr7g109530, Medtr7g109610, Medtr7g112640, Medtr7g113170, Medtr7g118080, Medtr7g498280, Medtr8g005300, Medtr8g005640, Medtr8g005710, Medtr8g006680, Medtr8g007520, Medtr8g011350, Medtr8g021130, Medtr8g022500,
Medtr8g022870, Medtr8g024370, Medtr8g024380, Medtr8g024390, Medtr8g024420, Medtr8g033150, Medtr8g042670, Medtr8g076210, Medtr8g079900, Medtr8g083220, Medtr8g089230, Medtr8g099930, Medtr8g100040

Aspartic-type peptidase activities (114):
Medtr0024s0040, Medtr0036s0050, Medtr0036s0070, Medtr0036s0110, Medtr0050s0050, Medtr0221s0060, Medtr0252s0030, Medtr0945s0010, Medtr1g024910, Medtr1g029810, Medtr1g037630, Medtr1g039270, Medtr1g060750, Medtr1g061940, Medtr1g072380, Medtr1g072420, Medtr1g072450, Medtr1g078240, Medtr1g093100, Medtr1g111350, Medtr1g115210, Medtr1g484940, Medtr2g022320, Medtr2g022350, Medtr2g022370,
Medtr2g022380, Medtr2g022430, Medtr2g022450, Medtr2g022460, Medtr2g022480, Medtr2g022490, Medtr2g023910, Medtr2g028190, Medtr2g037650, Medtr2g037710, Medtr2g045420, Medtr2g055840, Medtr2g059460, Medtr2g059490, Medtr2g063110, Medtr2g067830, Medtr2g070430, Medtr2g084550, Medtr2g103340, Medtr2g105300, Medtr3g006820, Medtr3g014290, Medtr3g028120, Medtr3g046300, Medtr3g053710,
Medtr3g053980, Medtr3g065160, Medtr3g068000, Medtr3g070980, Medtr3g071150, Medtr3g087780, Medtr3g089400, Medtr3g096930, Medtr3g097150, Medtr3g100500, Medtr4g007740, Medtr4g008110, Medtr4g023630, Medtr4g023650, Medtr4g045857, Medtr4g056420, Medtr4g095270, Medtr4g100990, Medtr4g109760, Medtr4g117090, Medtr4g123563, Medtr4g132420, Medtr5g008070, Medtr5g008090, Medtr5g008110,
Medtr5g008150, Medtr5g012490, Medtr5g016260, Medtr5g022880, Medtr5g038360, Medtr5g044570, Medtr5g044770, Medtr5g061690, Medtr5g072060, Medtr5g077850, Medtr5g077920, Medtr5g080330, Medtr5g080890, Medtr5g080960, Medtr5g091130, Medtr5g098330, Medtr6g084710, Medtr6g085010, Medtr6g088760, Medtr6g088765, Medtr6g090290, Medtr7g021510, Medtr7g062360, Medtr7g080230, Medtr7g102750,
Medtr7g105850, Medtr7g111530, Medtr7g113790, Medtr7g114320, Medtr7g117430, Medtr8g038250, Medtr8g038280, Medtr8g038310, Medtr8g039540, Medtr8g075010, Medtr8g075090, Medtr8g094590, Medtr8g096990, Medtr8g103880

Threonine-type peptidase activities (4):
Medtr3g087950, Medtr3g466000, Medtr5g084180, Medtr6g090280

Metallopeptidase activities (92):
Medtr0376s0020, Medtr1g012010, Medtr1g012015, Medtr1g014390, Medtr1g021950, Medtr1g028070, Medtr1g028390, Medtr1g029560, Medtr1g044600, Medtr1g092920, Medtr1g095040, Medtr1g097955, Medtr1g105940, Medtr1g116230, Medtr2g079050, Medtr2g097530, Medtr2g097540, Medtr2g100510, Medtr2g100520, Medtr2g100550, Medtr2g100560, Medtr2g438140, Medtr2g460740, Medtr2g460760, Medtr3g006860,
Medtr3g008250, Medtr3g009160, Medtr3g086000, Medtr3g088590, Medtr3g088860, Medtr3g093030, Medtr3g104470, Medtr3g104480, Medtr3g104720, Medtr3g111630, Medtr3g115110, Medtr3g115290, Medtr3g462930, Medtr3g466820, Medtr4g064350, Medtr4g094662, Medtr4g109100, Medtr4g130860, Medtr5g012680, Medtr5g017630, Medtr5g030940, Medtr5g036080, Medtr5g036083, Medtr5g036087, Medtr5g036093,
Medtr5g036110, Medtr5g036270, Medtr5g036290, Medtr5g036310, Medtr5g036360, Medtr5g036365, Medtr5g036410, Medtr5g053940, Medtr5g069780, Medtr5g075340, Medtr5g075360, Medtr5g095180, Medtr6g006710, Medtr6g006850, Medtr6g008480, Medtr6g059690, Medtr6g061650, Medtr6g079410, Medtr6g079950, Medtr6g080120, Medtr6g088825, Medtr6g463380, Medtr7g010800, Medtr7g025575, Medtr7g033405,
Medtr7g078570, Medtr7g078760, Medtr7g091590, Medtr7g096060, Medtr7g107100, Medtr8g005900, Medtr8g015510, Medtr8g018790, Medtr8g028680, Medtr8g046300, Medtr8g062770, Medtr8g062790, Medtr8g063060, Medtr8g075310, Medtr8g080470, Medtr8g098525, Medtr8g101950

Protease inhibitor activities (125):
Medtr0084s0030 Medtr0100s0150 Medtr0211s0080 Medtr0302s0030 Medtr1g035770 Medtr1g057110 Medtr1g070330 Medtr1g070335 Medtr1g075340 Medtr1g075380 Medtr1g075410 Medtr2g026040 Medtr2g045980 Medtr2g046030 Medtr2g046410 Medtr2g072980 Medtr2g073010 Medtr2g076740 Medtr2g076800 Medtr2g103740 Medtr3g014820 Medtr3g014870 Medtr3g015620 Medtr3g015760 Medtr3g018740
Medtr3g018747 Medtr3g020800 Medtr3g020930 Medtr3g020970 Medtr3g043750 Medtr3g048000 Medtr3g084780 Medtr3g099970 Medtr3g100010 Medtr3g100520 Medtr3g100990 Medtr3g100995 Medtr3g101010 Medtr3g101020 Medtr3g101030 Medtr3g101050 Medtr3g101080 Medtr3g101110 Medtr3g101130 Medtr3g101140 Medtr3g101150 Medtr3g101180 Medtr3g101190 Medtr3g101200 Medtr3g102870
Medtr3g102920 Medtr3g106585 Medtr3g106620 Medtr3g111150 Medtr3g111160 Medtr3g114310 Medtr3g451210 Medtr3g452280 Medtr3g463590 Medtr4g017620 Medtr4g040310 Medtr4g045707 Medtr4g088525 Medtr4g088535 Medtr4g095630 Medtr4g133540 Medtr5g045470 Medtr5g088770 Medtr5g090250 Medtr5g091280 Medtr5g098560 Medtr6g009563 Medtr6g009650 Medtr6g017225 Medtr6g022420
Medtr6g044780 Medtr6g044810 Medtr6g045097 Medtr6g045403 Medtr6g045433 Medtr6g059410 Medtr6g059530 Medtr6g059650 Medtr6g059680 Medtr6g059730 Medtr6g059755 Medtr6g059760 Medtr6g059810 Medtr6g065460 Medtr6g065570 Medtr6g066190 Medtr6g066210 Medtr6g078040 Medtr6g078070 Medtr6g078100 Medtr6g078120 Medtr6g078140 Medtr6g078250 Medtr6g078260 Medtr6g078280
Medtr6g078290 Medtr7g037410 Medtr7g047780 Medtr7g050750 Medtr7g050810 Medtr7g050830 Medtr7g077160 Medtr7g077180 Medtr7g077190 Medtr7g077215 Medtr7g077220 Medtr7g077300 Medtr7g077310 Medtr7g077340 Medtr7g108815 Medtr7g451890 Medtr8g027395 Medtr8g027420 Medtr8g041410 Medtr8g059790 Medtr8g060550 Medtr8g080920 Medtr8g461050 Medtr8g461160 Medtr8g461690

MapMan bin: Protein homeostasis > proteolysis
Identifier: 19.4
Parent bin: Protein homeostasis
Child terms with annotated genes: Protein homeostasis > proteolysis > cysteine-type peptidase activities (56); Protein homeostasis > proteolysis > serine-type peptidase activities (213); Protein homeostasis > proteolysis > aspartic-type peptidase activities (114); Protein homeostasis > proteolysis > threonine-type peptidase activities (4); Protein homeostasis > proteolysis > metallopeptidase activities (92); Protein homeostasis > proteolysis > protease inhibitor activities (125)
